Alpha-glycerophosphate cycle in Drosophila erecta

Class: Phospholipid metabolism. Proteins placed by automatic annotation (unreviewed entries).

Member: glycerol-3-phosphate dehydrogenase (NAD(+)) (EC 1.1.1.8). Genes: Dere\Gpdh (Dere_GG25104, B3N590), Dere\GG20063 (Dere_GG20063, B3NP91), Dere\GG11128 (Dere_GG11128, B3P7J9), Gpdh (Q1WKX5)
  sn-glycerol 3-phosphate + NAD(+) = dihydroxyacetone phosphate + NADH + H(+) [RHEA:11092]
